A KEGG organism pathway
Organism: Serinus canaria (common canary) (Eukaryotes > Animals > Birds > Passeriformes)
Derived from the reference map by orthology, which does not show that the pathway is active here.

Reaction sequence 1 (genes listed for only part of it):
1. D-Glucose 1-phosphate => UDP-glucose. UTP + D-Glucose 1-phosphate <=> Diphosphate + UDP-glucose (R00289, EC 2.7.7.9). Catalysed by UTP--glucose-1-phosphate uridylyltransferase: UGP2 (103821348).
2. UDP-glucose => UDP-glucuronate. UDP-glucose + H2O + 2 NAD+ <=> UDP-glucuronate + 2 NADH + 2 H+ (R00286, EC 1.1.1.22). Catalysed by UDPglucose 6-dehydrogenase: UGDH (103824825).
3. UDP-glucuronate <=> beta-D-Glucuronoside. UDP-glucuronate + ROH <=> UDP + beta-D-Glucuronoside (R01383, EC 2.4.1.17). Catalysed by glucuronosyltransferase: 103814601, 103814779, 103814784, 103825838, 103825989, 108961734.
4. beta-D-Glucuronoside => D-Glucuronate. H2O + beta-D-Glucuronoside <=> D-Glucuronate + Alcohol (R01478, EC 3.2.1.31). Catalysed by beta-glucuronidase: GUSB (103820271); klotho: KL (103812556).
5. D-Glucuronate <=> L-Gulonate. L-Gulonate + NADP+ <=> D-Glucuronate + NADPH + H+ (R01481, EC 1.1.1.2). Catalysed by alcohol dehydrogenase (NADP+): AKR1A1 (103814983).
6. L-Gulonate <=> L-Gulono-1,4-lactone. L-Gulono-1,4-lactone + H2O <=> L-Gulonate (R02933, EC 3.1.1.17). Catalysed by gluconolactonase: 103812327, 103812328.
7. L-Gulono-1,4-lactone => Ascorbate. Reaction R03184 then R00647 or R10053. No gene is listed for this step.

Further reactions:
  myo-Inositol => D-Glucuronate. myo-Inositol + Oxygen <=> D-Glucuronate + H2O (R01184, EC 1.13.99.1). Catalysed by inositol oxygenase: MIOX (103825425).
  UDP-glucuronate => D-Glucuronate. UDP-glucuronate + H2O <=> UDP + D-Glucuronate (R08615, EC 2.4.1.17). Catalysed by glucuronosyltransferase: 103814601, 103814779, 103814784, 103825838, 103825989, 108961734.
  D-Glucuronolactone <=> D-Glucarate. D-Glucuronolactone + NAD+ + 2 H2O <=> D-Glucarate + NADH + H+ (R02957, EC 1.2.1.3). Catalysed by aldehyde dehydrogenase (NAD+): ALDH2 (103818306), 103820318, 103825293; aldehyde dehydrogenase family 9 member A1: ALDH9A1 (103823370); aldehyde dehydrogenase family 7 member A1: ALDH7A1 (103821480).
  2,5-Dioxopentanoate <=> 2-Oxoglutarate. 2,5-Dioxopentanoate + NADP+ + H2O <=> 2-Oxoglutarate + NADPH + H+ (R00264, EC 1.2.1.3). Catalysed by aldehyde dehydrogenase (NAD+): ALDH2, 103820318, 103825293.

Name of this pathway: Ascorbate and aldarate metabolism - Serinus canaria (common canary)
KEGG pathway scan00053
Class: Metabolism > Carbohydrate metabolism
